UDP-N-acetyl-alpha-D-glucosamine biosynthesis in Agrocybe pediades

Class: Nucleotide-sugar biosynthesis. Proteins placed by automatic annotation (unreviewed entries).

Sub-pathway: N-acetyl-alpha-D-glucosamine 1-phosphate from alpha-D-glucosamine 6-phosphate (route I)
Step 1 of 2: glucosamine-phosphate N-acetyltransferase (EC 2.3.1.4). Genes: D9613_010437 (A0A8H4QF40)
  D-glucosamine 6-phosphate + acetyl-CoA = N-acetyl-D-glucosamine 6-phosphate + CoA + H(+) [RHEA:10292]
Step 2 of 2: phosphoacetylglucosamine mutase (EC 5.4.2.3). Genes: D9613_001765 (A0A8H4VUF2)
  N-acetyl-alpha-D-glucosamine 1-phosphate = N-acetyl-D-glucosamine 6-phosphate [RHEA:23804]

Sub-pathway: alpha-D-glucosamine 6-phosphate from D-fructose 6-phosphate
Step 1 of 1: glutamine--fructose-6-phosphate transaminase (isomerizing) (EC 2.6.1.16). Genes: D9613_011531 (A0A8H4QVC8), D9613_011525 (A0A8H4QXU4), D9613_011518 (A0A8H4VPH6), D9613_011522 (A0A8H4VSD3)
  D-fructose 6-phosphate + L-glutamine = D-glucosamine 6-phosphate + L-glutamate [RHEA:13237]

Not placed at a step:
Other members. Genes: D9613_005284 (A0A8H4QYP0)
